Organism: Cisticola juncidis. Proteins placed by automatic annotation (unreviewed entries).

Other members. Genes: Cyp17a1 (CISJUN_R10555, A0A7L1R256)

Pathway: steroid biosynthesis (lipid metabolism) in Cisticola juncidis.
